L-proline biosynthesis in Camelimonas lactis

Class: Amino-acid biosynthesis. Proteins placed by automatic annotation (unreviewed entries).

Sub-pathway: L-glutamate 5-semialdehyde from L-glutamate
Step 1 of 2: glutamate 5-kinase (EC 2.7.2.11). Genes: proB (EV666_11538, A0A4R2GLY1)
  L-glutamate + ATP = L-glutamyl 5-phosphate + ADP [RHEA:14877]
Step 2 of 2: glutamate-5-semialdehyde dehydrogenase (EC 1.2.1.41). Genes: proA (EV666_11539, A0A4R2GM32)
  L-glutamate 5-semialdehyde + phosphate + NADP(+) = L-glutamyl 5-phosphate + NADPH + H(+) [RHEA:19541]

Sub-pathway: L-proline from L-glutamate 5-semialdehyde
Step 1 of 1: pyrroline-5-carboxylate reductase (EC 1.5.1.2). Genes: proC (EV666_10611, A0A4R2GSJ2)
  L-proline + NAD(+) = (S)-1-pyrroline-5-carboxylate + NADH + 2 H(+) [RHEA:14105]
  L-proline + NADP(+) = (S)-1-pyrroline-5-carboxylate + NADPH + 2 H(+) [RHEA:14109]
